Organism: Paenibacillus typhae. Proteins placed by automatic annotation (unreviewed entries).

Sub-pathway: 2-hydroxy-3-oxobutyl phosphate from D-ribulose 5-phosphate
Step 1 of 1: 3,4-dihydroxy-2-butanone-4-phosphate synthase (EC 4.1.99.12); GTP cyclohydrolase II (EC 3.5.4.25). Genes: ribBA (SAMN05216192_1427, A0A1G9BXG4)
  D-ribulose 5-phosphate = (2S)-2-hydroxy-3-oxobutyl phosphate + formate + H(+) [RHEA:18457]
  GTP + 4 H2O = 2,5-diamino-6-hydroxy-4-(5-phosphoribosylamino)-pyrimidine + formate + 2 phosphate + 3 H(+) [RHEA:23704]

Sub-pathway: 5-amino-6-(D-ribitylamino)uracil from GTP
Step 1 of 4: GTP cyclohydrolase II (EC 3.5.4.25). Genes: SAMN05216192_11965 (A0A1G8UQ74)
  GTP + 4 H2O = 2,5-diamino-6-hydroxy-4-(5-phosphoribosylamino)-pyrimidine + formate + 2 phosphate + 3 H(+) [RHEA:23704]
Step 2 of 4: diaminohydroxyphosphoribosylaminopyrimidine deaminase (EC 3.5.4.26); 5-amino-6-(5-phosphoribosylamino)uracil reductase (EC 1.1.1.193). Genes: SAMN05216192_1425 (A0A1G9BX47)
  2,5-diamino-6-hydroxy-4-(5-phosphoribosylamino)-pyrimidine + H2O + H(+) = 5-amino-6-(5-phospho-D-ribosylamino)uracil + NH4(+) [RHEA:21868]
  5-amino-6-(5-phospho-D-ribitylamino)uracil + NADP(+) = 5-amino-6-(5-phospho-D-ribosylamino)uracil + NADPH + H(+) [RHEA:17845]

Sub-pathway: riboflavin from 2-hydroxy-3-oxobutyl phosphate and 5-amino-6-(D-ribitylamino)uracil
Step 1 of 2: 6,7-dimethyl-8-ribityllumazine synthase (EC 2.5.1.78). Genes: ribH (SAMN05216192_1428, A0A1G9BXA9)
  (2S)-2-hydroxy-3-oxobutyl phosphate + 5-amino-6-(D-ribitylamino)uracil = 6,7-dimethyl-8-(1-D-ribityl)lumazine + phosphate + 2 H2O + H(+) [RHEA:26152]

Pathway: riboflavin biosynthesis (cofactor biosynthesis) in Paenibacillus typhae.
